Organism: Citrus clementina
Source: MapMan bin assignment (PLAZA 5.0)

Genes assigned to this bin (2):
- LOC18055108 (protein EARLY FLOWERING 3)
- LOC18036069 (ELF3-like protein 2)

MapMan bin: RNA biosynthesis > transcriptional regulation > transcription factor (ELF3)
Identifier: 15.5.27
Parent bin: RNA biosynthesis > transcriptional regulation
